Pathway: One carbon pool by folate - Phoxinus phoxinus (Eurasian minnow)
KEGG pathway pphx00670
Organism: Phoxinus phoxinus (Eurasian minnow)
Projected from a reference pathway through KEGG orthologs, so not all of it need apply to this organism.
Only part of this genome's gene assignments is listed here.
Class: Metabolism > Metabolism of cofactors and vitamins

## Betaine metabolism, animals, betaine => glycine (module M00974, complete in this genome)
(1) Betaine => N,N-Dimethylglycine. Betaine + L-Homocysteine <=> N,N-Dimethylglycine + L-Methionine (R02821, EC 2.1.1.5). Catalysed by betaine-homocysteine S-methyltransferase: bhmt (306984149).
(2) N,N-Dimethylglycine => Sarcosine. Reaction R01565.
(3) Sarcosine => Glycine. Sarcosine + Tetrahydrofolate + Electron-transferring flavoprotein <=> Glycine + 5,10-Methylenetetrahydrofolate + Reduced electron-transferring flavoprotein (R00611, EC 1.5.8.3). Catalysed by sarcosine dehydrogenase: sardh (306991474).

## Methionine degradation (module M00035, partly present)
(1) L-Methionine => S-Adenosyl-L-methionine. Orthophosphate + Diphosphate + S-Adenosyl-L-methionine <=> ATP + L-Methionine + H2O (R00177, EC 2.5.1.6). Catalysed by S-adenosylmethionine synthetase: mat2b (306983992), mat2al (306991900), mat2aa (306992144), mat2ab (306996003), mat1a (307011057).
(2) S-Adenosyl-L-methionine => S-Adenosyl-L-homocysteine. Reaction R04858.
(3) S-Adenosyl-L-homocysteine => L-Homocysteine. Reaction R00192.
(4) L-Serine + L-Homocysteine => L-Cystathionine. L-Serine + L-Homocysteine <=> L-Cystathionine + H2O (R01290, EC 4.2.1.22). Catalysed by cystathionine beta-synthase: cbsa (306999742), cbsb (307001520).

## Further reactions
Tetrahydrofolate <=> 5,10-Methylenetetrahydrofolate. [Protein]-S8-aminomethyldihydrolipoyllysine + Tetrahydrofolate <=> Dihydrolipoylprotein + 5,10-Methylenetetrahydrofolate + Ammonia (R04125, EC 2.1.2.10). Catalysed by glycine cleavage system T protein (aminomethyltransferase): amt (307012074).
5,10-Methylenetetrahydrofolate => 5-Methyltetrahydrofolate. 5-Methyltetrahydrofolate + NADP+ <=> 5,10-Methylenetetrahydrofolate + NADPH + H+ (R01224, EC 1.5.1.53). Catalysed by methylenetetrahydrofolate reductase (NADPH): mthfr (307011413).
5,10-Methenyltetrahydrofolate => Folinic acid. Folinic acid <=> 5,10-Methenyltetrahydrofolate + H2O (R02300, EC 2.1.2.10). Catalysed by glycine cleavage system T protein (aminomethyltransferase): amt.
5,10-Methenyltetrahydrofolate => Tetrahydrofolate. 5'-Phosphoribosylglycinamide + 5,10-Methenyltetrahydrofolate + H2O <=> 5'-Phosphoribosyl-N-formylglycinamide + Tetrahydrofolate (R04326, EC 2.1.2.2). Catalysed by phosphoribosylamine--glycine ligase / phosphoribosylglycinamide formyltransferase / phosphoribosylformylglycinamidine cyclo-ligase: gart (307000112).
10-Formyltetrahydrofolate <=> Tetrahydrofolate. 10-Formyltetrahydrofolate + 5'-Phosphoribosylglycinamide <=> Tetrahydrofolate + 5'-Phosphoribosyl-N-formylglycinamide (R04325, EC 2.1.2.2). Catalysed by phosphoribosylamine--glycine ligase / phosphoribosylglycinamide formyltransferase / phosphoribosylformylglycinamidine cyclo-ligase: gart.
L-Homocysteine => L-Methionine. S-Methyl-L-methionine + L-Homocysteine <=> 2 L-Methionine (R11063, EC 2.1.1.10). Catalysed by homocysteine S-methyltransferase: LOC307007309 (307007309).

## Other genes on the map
dld (306993904): dihydrolipoyl dehydrogenase [K00382; EC 1.8.1.4]

## Modules complete in this genome
Betaine metabolism, animals, betaine => glycine (M00974)
